Urea cycle in Alteribacillus bidgolensis

Class: Nitrogen metabolism. Proteins placed by automatic annotation (unreviewed entries).

Sub-pathway: L-ornithine and urea from L-arginine
Step 1 of 1: arginase (EC 3.5.3.1). Genes: SAMN05216352_107182 (A0A1G8KDS3), SAMN05216352_113117 (A0A1G8P4Y6)
  L-arginine + H2O = urea + L-ornithine [RHEA:20569]
